# Cell cycle - Caulobacter - Salipiger sp. CCB-MM3
KEGG pathway yan04112
Organism: Salipiger sp. CCB-MM3 (Prokaryotes > Bacteria > Alphaproteobacteria > Salipiger)
The steps and any description are KEGG's general ones. This genome's genes are matched to them by orthology.
Class: Cellular Processes > Cell growth and death

Interactions and regulation (reference wiring, genes placed by orthology):
- AYJ57_07850 [dnaA] induces expression of AYJ57_11985 [dnaB].
- AYJ57_13725 [cckA] activates AYJ57_02515 [chpT] by phosphorylation.
- AYJ57_02515 [chpT] activates AYJ57_02015 [ctrA]/AYJ57_05625 [ctrA]/AYJ57_22105 [ctrA] by phosphorylation.
- AYJ57_02015 [ctrA]/AYJ57_05625 [ctrA]/AYJ57_22105 [ctrA] induces expression of AYJ57_11605 [ftsQ], AYJ57_11615 [ftsZ], AYJ57_11610 [ftsA], AYJ57_11570 [ftsW], AYJ57_11575 [murG], AYJ57_05650 [ccrM] and AYJ57_15300 [pleD].
- AYJ57_12360 [lon] inhibits AYJ57_05650 [ccrM].
- The complex of clpP + AYJ57_03835 [clpX] inhibits AYJ57_02015 [ctrA]/AYJ57_05625 [ctrA]/AYJ57_22105 [ctrA].

Genes:
- AYJ57_12360: endopeptidase La [K01338; EC 3.4.21.53]
- clpP (AYJ57_03840): ATP-dependent Clp protease proteolytic subunit [K01358; EC 3.4.21.92]
- AYJ57_07850: chromosomal replication initiation protein DnaA [K02313]
- AYJ57_11985: replicative DNA helicase [K02314; EC 5.6.2.3]
- AYJ57_15300: hypothetical protein [K02488; EC 2.7.7.65]
- AYJ57_11575: UDP-N-acetylglucosamine--N-acetylmuramyl-(pentapeptide) pyrophosphoryl-undecaprenol N-acetylglucosamine transferase [K02563; EC 2.4.1.227]
- AYJ57_11615: cell division protein FtsZ [K03531]
- AYJ57_03835: ATP-dependent Clp protease ATP-binding subunit ClpX [K03544]
- AYJ57_11570: cell division protein FtsW [K03588; EC 2.4.99.28]
- AYJ57_11605: cell division protein FtsQ [K03589]
- AYJ57_11610: cell division protein FtsA [K03590]
- AYJ57_00900: RIP metalloprotease RseP [K11749; EC 3.4.24.-]
- AYJ57_05650: modification methylase [K13581; EC 2.1.1.72]
- AYJ57_02015: DNA-binding response regulator [K13584]
- AYJ57_05625: transcriptional regulator [K13584]
- AYJ57_22105: transcriptional regulator [K13584]
- AYJ57_13725: hybrid sensor histidine kinase/response regulator [K13587; EC 2.7.13.3]
- AYJ57_02515: hypothetical protein [K13588]
